EMBL GEMs Kitasatospora azatica KCTC 9699: Riboflavin metabolism
Organism: Kitasatospora azatica KCTC 9699
3 reactions and 3 genes.
The model file names no subsystems; reactions are grouped by the subsystem or pathway that their identifiers have in BiGG, VMH, KEGG or MetaCyc, so a group may be only a fragment of its pathway.

reaction | equation | compartment | EC | gene rule | PMID
ACP1 FMN | FMN + H2O => Phosphate + Riboflavin | cytosol | 3.1.3.2 | WP_035841814.1 | -
GTP cyclohydrolase II | GTP + 3 H2O => Formate + 2 H+ + Diphosphate + 2 5 Diamino 6 hydroxy 4 5 phosphoribosylamino pyrimidine | cytosol | - | WP_035840624.1 or WP_035844879.1 | -
Diaminohydroxyphosphoribosylaminopyrimidine deaminase | H+ + H2O + 2 5 Diamino 6 hydroxy 4 5 phosphoribosylamino pyrimidine => 5-Amino-6-(5'-phosphoribosylamino)uracil + Ammonium | cytosol | - | - | -

Genes: WP_035841814.1, WP_035840624.1, WP_035844879.1